Organism: Maritalea myrionectae. Proteins placed by automatic annotation (unreviewed entries).

Sub-pathway: protein N(6)-(lipoyl)lysine from octanoyl-[acyl-carrier-protein]
Step 1 of 2: lipoyl(octanoyl) transferase (EC 2.3.1.181). Genes: lipB (MXMO3_01898, A0A2R4MEL9)
  octanoyl-[ACP] + L-lysyl-[protein] = N(6)-octanoyl-L-lysyl-[protein] + holo-[ACP] + H(+) [RHEA:17665]
Step 2 of 2: lipoyl synthase (EC 2.8.1.8). Genes: lipA (MXMO3_02100, A0A2R4MF01)
  [[Fe-S] cluster scaffold protein carrying a second [4Fe-4S](2+) cluster] + N(6)-octanoyl-L-lysyl-[protein] + 2 oxidized [2Fe-2S]-[ferredoxin] + 2 S-adenosyl-L-methionine + 4 H(+) = [[Fe-S] cluster scaffold protein] + N(6)-[(R)-dihydrolipoyl]-L-lysyl-[protein] + 4 Fe(3+) + 2 hydrogen sulfide + 2 5'-deoxyadenosine + 2 L-methionine + 2 reduced [2Fe-2S]-[ferredoxin] [RHEA:16585]

Pathway: protein lipoylation via endogenous pathway (protein modification) in Maritalea myrionectae.
